# Protein homeostasis > ubiquitin-proteasome system > ubiquitin-fold protein conjugation > ubiquitin conjugation (ubiquitylation) > ubiquitin-ligase E3 activities > RBR-type E3 ligase activities > E3 ubiquitin ligase (RBR-Helicase)

Organism: Asparagus officinalis
Source: MapMan bin assignment (PLAZA 5.0)

Genes assigned to this bin (2):
- evm.TU.AsparagusV1_03.1863.V1.1
- evm.TU.AsparagusV1_08.3177.V1.1

Identifier: 19.2.2.1.4.4.3
Parent bin: Protein homeostasis > ubiquitin-proteasome system > ubiquitin-fold protein conjugation > ubiquitin conjugation (ubiquitylation) > ubiquitin-ligase E3 activities > RBR-type E3 ligase activities
